Organism: Beta vulgaris subsp. vulgaris
Source: MapMan bin assignment (MapMan store resource 534)

Genes assigned to this bin (2):
- bv7_163610_mszm
- bv3_063430_uiic

MapMan bin: Vesicle trafficking > exocytic trafficking > Exocyst complex > component SEC15
Identifier: 22.4.1.7
Parent bin: Vesicle trafficking > exocytic trafficking > Exocyst complex
